Organism: Solimonas terrae. Proteins placed by automatic annotation (unreviewed entries).

Sub-pathway: lipid IV(A) from (3R)-3-hydroxytetradecanoyl-[acyl-carrier-protein] and UDP-N-acetyl-alpha-D-glucosamine
Step 1 of 6: acyl-[acyl-carrier-protein]--UDP-N-acetylglucosamine O-acyltransferase (EC 2.3.1.129). Genes: lpxA (G7Y85_02120, A0A6M2BNE3)
  a (3R)-hydroxyacyl-[ACP] + UDP-N-acetyl-alpha-D-glucosamine = a UDP-3-O-[(3R)-3-hydroxyacyl]-N-acetyl-alpha-D-glucosamine + holo-[ACP] [RHEA:67812]
Step 2 of 6: UDP-3-O-acyl-N-acetylglucosamine deacetylase (EC 3.5.1.108). Genes: lpxC (G7Y85_13525, A0A6M2BTK1)
  a UDP-3-O-[(3R)-3-hydroxyacyl]-N-acetyl-alpha-D-glucosamine + H2O = a UDP-3-O-[(3R)-3-hydroxyacyl]-alpha-D-glucosamine + acetate [RHEA:67816]
Step 4 of 6: UDP-2,3-diacylglucosamine diphosphatase (EC 3.6.1.54). Genes: lpxH (G7Y85_15745, A0A6M2BUE5)
  UDP-2-N,3-O-bis[(3R)-3-hydroxytetradecanoyl]-alpha-D-glucosamine + H2O = 2-N,3-O-bis[(3R)-3-hydroxytetradecanoyl]-alpha-D-glucosaminyl 1-phosphate + UMP + 2 H(+) [RHEA:25213]
Step 6 of 6: tetraacyldisaccharide 4'-kinase (EC 2.7.1.130). Genes: lpxK (G7Y85_18770, A0A6M2BW01)
  a lipid A disaccharide + ATP = a lipid IVA + ADP + H(+) [RHEA:67840]

Pathway: lipid IV(A) biosynthesis (glycolipid biosynthesis) in Solimonas terrae.
